Fatty acid biosynthesis in Dialister micraerophilus DSM 19965

Class: Lipid metabolism. Proteins placed by automatic annotation (unreviewed entries).

Member: beta-ketoacyl-[acyl-carrier-protein] synthase III (EC 2.3.1.180); branched-chain beta-ketoacyl-[acyl-carrier-protein] synthase (EC 2.3.1.300). Genes: fabH (HMPREF9083_0354, F2BVY7)
  malonyl-[ACP] + acetyl-CoA + H(+) = 3-oxobutanoyl-[ACP] + CO2 + CoA [RHEA:12080]
  2-methylpropanoyl-CoA + malonyl-[ACP] + H(+) = 4-methyl-3-oxopentanoyl-[ACP] + CO2 + CoA [RHEA:42268]
  3-methylbutanoyl-CoA + malonyl-[ACP] + H(+) = 5-methyl-3-oxohexanoyl-[ACP] + CO2 + CoA [RHEA:42272]
  (2S)-2-methylbutanoyl-CoA + malonyl-[ACP] + H(+) = (4S)-4-methyl-3-oxohexanoyl-[ACP] + CO2 + CoA [RHEA:42276]
Member: 3-oxoacyl-[acyl-carrier-protein] reductase (EC 1.1.1.100). Genes: fabG2 (HMPREF9083_0352, F2BVY5)
  a (3R)-hydroxyacyl-[ACP] + NADP(+) = a 3-oxoacyl-[ACP] + NADPH + H(+) [RHEA:17397]
Member: beta-ketoacyl-[acyl-carrier-protein] synthase I (EC 2.3.1.41); beta-ketoacyl-[acyl-carrier-protein] synthase II (EC 2.3.1.179). Genes: fabF (HMPREF9083_0350, F2BVY3)
  a fatty acyl-[ACP] + malonyl-[ACP] + H(+) = a 3-oxoacyl-[ACP] + holo-[ACP] + CO2 [RHEA:22836]
  (9Z)-hexadecenoyl-[ACP] + malonyl-[ACP] + H(+) = 3-oxo-(11Z)-octadecenoyl-[ACP] + holo-[ACP] + CO2 [RHEA:55040]
Other members. Genes: acpP (HMPREF9083_0351, F2BVY4)
